Organism: Allium sativum
Source: MapMan bin assignment (PLAZA 5.0)

Genes assigned to this bin (2):
- Asa6G00899
- Asa7G06775

MapMan bin: Lipid metabolism > sphingolipid biosynthesis > serine C-palmitoyltransferase complex > catalytic subunit LCB2
Identifier: 5.4.1.2
Parent bin: Lipid metabolism > sphingolipid biosynthesis > serine C-palmitoyltransferase complex
